EMBL GEMs Alteromonas macleodii ATCC 27126: Valine, leucine, and isoleucine metabolism
Organism: Alteromonas macleodii ATCC 27126
21 reactions and 15 genes.
The model file names no subsystems; reactions are grouped by the subsystem or pathway that their identifiers have in BiGG, VMH, KEGG or MetaCyc, so a group may be only a fragment of its pathway.

1. 3-hydroxyisobutyryl-CoA hydrolase (3HBCOAHL), EC 3.1.2.4
   H2O + (S)-3-Hydroxyisobutyryl-CoA => Coenzyme A + H+ + 3-Hydroxy-2-methylpropanoate  (cytosol)

2. 3-hydroxyisobutyrate dehydrogenase (HIBDkt), EC 1.1.1.35
   Nicotinamide adenine dinucleotide + 3-Hydroxy-2-methylpropanoate => H+ + Nicotinamide adenine dinucleotide - reduced + (S)-Methylmalonate semialdehyde  (cytosol)
   Genes: WP_085929484.1

3. Acetolactate synthase (ACLS), EC 2.2.1.6
   H+ + 2 Pyruvate => (S)-2-Acetolactate + CO2  (cytosol)
   Genes: VYL93_RS10295 and ilvN

4. Ketol-acid reductoisomerase (2,3-dihydroxy-3-methylbutanoate) (KARA1), EC 1.1.1.86
   (R)-2,3-Dihydroxy-3-methylbutanoate + Nicotinamide adenine dinucleotide phosphate <=> (S)-2-Acetolactate + H+ + Nicotinamide adenine dinucleotide phosphate - reduced  (cytosol)
   Genes: ilvC

5. Acyl CoA dehydrogenase  isobutyryl CoA (ACOADH2), EC 1.3.99.2
   O2 + 2 Isobutyryl-CoA => 2 H2O + 2 2-Methylprop-2-enoyl-CoA  (cytosol)
   Genes: VYL93_RS02910

6. Dihydroxy-acid dehydratase (2,3-dihydroxy-3-methylbutanoate) (DHAD1), EC 4.2.1.9
   (R)-2,3-Dihydroxy-3-methylbutanoate => 3-Methyl-2-oxobutanoate + H2O  (cytosol)
   Genes: VYL93_RS04090 or ilvD

7. 2-isopropylmalate synthase (IPPS), EC 2.3.3.13
   3-Methyl-2-oxobutanoate + Acetyl-CoA + H2O => 3-Carboxy-3-hydroxy-4-methylpentanoate + Coenzyme A + H+  (cytosol)
   Genes: leuA

8. 2-isopropylmalate hydratase (IPPMIb), EC 4.2.1.33
   2-Isopropylmaleate + H2O <=> 3-Carboxy-3-hydroxy-4-methylpentanoate  (cytosol)

9. Valine dehydrogenase (VALDHr), EC 1.4.1.23, 1.4.1.9
   H2O + Nicotinamide adenine dinucleotide + L-Valine <=> 3-Methyl-2-oxobutanoate + H+ + Nicotinamide adenine dinucleotide - reduced + Ammonium  (cytosol)
   Genes: VYL93_RS07120

10. Valine transaminase (VALTA), EC 2.6.1.6
   2-Oxoglutarate + L-Valine <=> 3-Methyl-2-oxobutanoate + L-Glutamate  (cytosol)
   Genes: VYL93_RS10895

11. Isoleucine transaminase (ILETA), EC 2.6.1.42
   2-Oxoglutarate + L-Isoleucine <=> (S)-3-Methyl-2-oxopentanoate + L-Glutamate  (cytosol)
   Genes: VYL93_RS10895

12. Leucine transaminase (LEUTA), EC 2.6.1.67
   2-Oxoglutarate + L-Leucine <=> 4-Methyl-2-oxopentanoate + L-Glutamate  (cytosol)
   Genes: VYL93_RS10895

13. Leucine transaminase (irreversible) (LEUTAi), EC 2.6.1.67
   4-Methyl-2-oxopentanoate + L-Glutamate => 2-Oxoglutarate + L-Leucine  (cytosol)
   Genes: VYL93_RS01735

14. L leucine dehydrogenase (LLEUDr), EC 1.4.1.9
   H2O + L-Leucine + Nicotinamide adenine dinucleotide <=> 4-Methyl-2-oxopentanoate + H+ + Nicotinamide adenine dinucleotide - reduced + Ammonium  (cytosol)
   Genes: VYL93_RS07120

15. 3-isopropylmalate dehydrogenase (IPMD), EC 1.1.1.85
   3-Carboxy-2-hydroxy-4-methylpentanoate + Nicotinamide adenine dinucleotide => 3-Carboxy-4-methyl-2-oxopentanoate + H+ + Nicotinamide adenine dinucleotide - reduced  (cytosol)
   Genes: leuB

16. 2-Oxo-4-methyl-3-carboxypentanoate decarboxylation (OMCDC), EC 1.1.1.85
   3-Carboxy-4-methyl-2-oxopentanoate + H+ => 4-Methyl-2-oxopentanoate + CO2  (cytosol)
   Genes: leuB (can also be spontaneous)

17. 3-isopropylmalate dehydratase (IPPMIa), EC 4.2.1.33
   3-Carboxy-2-hydroxy-4-methylpentanoate <=> 2-Isopropylmaleate + H2O  (cytosol)

18. L-threonine deaminase (THRD_L), EC 4.3.1.19
   L-Threonine => 2-Oxobutanoate + Ammonium  (cytosol)
   Genes: VYL93_RS02725 or VYL93_RS16045 or WP_014951391.1

19. 2-aceto-2-hydroxybutanoate synthase (ACHBS), EC 2.2.1.6
   2-Oxobutanoate + H+ + Pyruvate => (S)-2-Aceto-2-hydroxybutanoate + CO2  (cytosol)
   Genes: VYL93_RS10295 and ilvN

20. Ketol-acid reductoisomerase (2-Acetolactate) (KARA2), EC 1.1.1.86
   (S)-2-Aceto-2-hydroxybutanoate + H+ + Nicotinamide adenine dinucleotide phosphate - reduced <=> (R)-2,3-Dihydroxy-3-methylpentanoate + Nicotinamide adenine dinucleotide phosphate  (cytosol)
   Genes: ilvC

21. Dihydroxy-acid dehydratase (2,3-dihydroxy-3-methylpentanoate) (DHAD2), EC 4.2.1.9
   (R)-2,3-Dihydroxy-3-methylpentanoate => (S)-3-Methyl-2-oxopentanoate + H2O  (cytosol)
   Genes: VYL93_RS04090 or ilvD

Genes: VYL93_RS10295, ilvN, VYL93_RS02910, VYL93_RS04090, ilvD, WP_085929484.1, VYL93_RS10895, leuB, leuA, ilvC, VYL93_RS01735, VYL93_RS07120, VYL93_RS02725, VYL93_RS16045, WP_014951391.1